Organism: Methanoculleus marisnigri JR1. Proteins placed by automatic annotation (unreviewed entries).

Sub-pathway: 5,10-methenyl-5,6,7,8-tetrahydromethanopterin from CO(2)
Step 1 of 3: formylmethanofuran dehydrogenase (EC 1.2.7.12). Genes: Memar_0370 (A3CSF3), Memar_0618 (A3CT51), Memar_1189 (A3CUS0)
  N-formylmethanofuran + 2 oxidized [2Fe-2S]-[ferredoxin] + H2O = methanofuran + 2 reduced [2Fe-2S]-[ferredoxin] + CO2 + H(+) [RHEA:19841]
Step 2 of 3: formylmethanofuran--tetrahydromethanopterin N-formyltransferase (EC 2.3.1.101). Genes: ftr (Memar_0628, A3CT61)
  N-formylmethanofuran + 5,6,7,8-tetrahydromethanopterin + H(+) = N(5)-formyl-5,6,7,8-tetrahydromethanopterin + methanofuran [RHEA:18061]
Step 3 of 3: methenyltetrahydromethanopterin cyclohydrolase (EC 3.5.4.27). Genes: mch (Memar_0263, A3CS47)
  5,10-methenyl-5,6,7,8-tetrahydromethanopterin + H2O = N(5)-formyl-5,6,7,8-tetrahydromethanopterin + H(+) [RHEA:19053]

Sub-pathway: methyl-coenzyme M from 5,10-methylene-5,6,7,8-tetrahydromethanopterin
Step 1 of 2: 5,10-methylenetetrahydromethanopterin reductase (EC 1.5.98.2). Genes: mer (Memar_0557, A3CSZ0)
  5-methyl-5,6,7,8-tetrahydromethanopterin + oxidized coenzyme F420-(gamma-L-Glu)(n) + H(+) = 5,10-methylenetetrahydromethanopterin + reduced coenzyme F420-(gamma-L-Glu)(n) [RHEA:21144]
Step 2 of 2: tetrahydromethanopterin S-methyltransferase (EC 7.2.1.4). Genes: mtrG (Memar_0606, A3CT39), mtrA (Memar_0608, A3CT41), mtrB (Memar_0609, A3CT42), mtrC (Memar_0610, A3CT43), mtrD (Memar_0611, A3CT44), mtrE (Memar_0612, A3CT45)
  5-methyl-5,6,7,8-tetrahydromethanopterin + coenzyme M + 2 Na(+)(in) = 5,6,7,8-tetrahydromethanopterin + methyl-coenzyme M + 2 Na(+)(out) [RHEA:53492]

Pathway: methanogenesis from CO(2) (one-carbon metabolism) in Methanoculleus marisnigri JR1.
